# Photosynthesis > calvin cycle > ribulose-1,5-bisphosphat carboxylase/oxygenase (RuBisCo) activity > RuBisCo assembly > assembly factor (RAF2)

Organism: Medicago truncatula
Source: MapMan bin assignment (PLAZA 5.0)

Genes assigned to this bin (1):
- Medtr1g048970

Identifier: 1.2.1.2.6
Parent bin: Photosynthesis > calvin cycle > ribulose-1,5-bisphosphat carboxylase/oxygenase (RuBisCo) activity > RuBisCo assembly
